MapMan bin: RNA processing > RNA 3'-end processing > mRNA polyadenylation > Cleavage and Polyadenylation Specificity Factor (CPSF) complex > component Pfs2/FY
Species: Chlamydomonas reinhardtii
Database: MapMan bin assignment (PLAZA 5.0)
Identifier: 16.3.1.2.7
Parent bin: RNA processing > RNA 3'-end processing > mRNA polyadenylation > Cleavage and Polyadenylation Specificity Factor (CPSF) complex

Genes assigned to this bin (1):
- CHLRE_06g251951v5 (uncharacterized protein)
